A KEGG organism pathway
Organism: Cryptococcus deuterogattii (Eukaryotes > Fungi > Basidiomycetes > Tremellomycetes)
The steps and any description are KEGG's general ones. This genome's genes are matched to them by orthology.

[Genes]
* CNBG_0212: ribonuclease HI [K03469; EC 3.1.26.4]
* CNBG_0712: replication factor A1 [K07466]
* CNBG_4794: proliferating cell nuclear antigen (pcna) [K04802]
* CNBG_5287: DNA replication ATP-dependent helicase Dna2 [K10742; EC 5.6.2.3, 3.1.-.-]
* CNBG_0571: flap endonuclease 1 [K04799; EC 3.1.-.-]
* CNBG_2771: DNA ligase 1 [K10747; EC 6.5.1.1, 6.5.1.6, 6.5.1.7]
* CNBG_1956: DNA polymerase alpha subunit A [K02320; EC 2.7.7.7]
* CNBG_4849: DNA polymerase alpha subunit B [K02321]
* CNBG_4092: DNA primase small subunit [K02684; EC 2.7.7.102]
* CNBG_6008: DNA primase large subunit [K02685]
* CNBG_3215: DNA polymerase delta subunit 1 [K02327; EC 2.7.7.7]
* CNBG_6107: DNA polymerase delta subunit 2 [K02328]
* CNBG_3704: DNA polymerase delta subunit 3 [K03504]
* CNBG_6159: DNA polymerase delta subunit 4 [K03505]
* CNBG_3134: DNA polymerase epsilon catalytic subunit A [K02324; EC 2.7.7.7]
* CNBG_1931: DNA polymerase epsilon subunit B [K02325; EC 2.7.7.7]
* CNBG_4826: uncharacterized protein [K02326; EC 2.7.7.7]
* CNBG_2382: DNA polymerase epsilon p12 subunit [K03506; EC 2.7.7.7]
* CNBG_2262: minichromosome maintenance protein 2 [K02540; EC 5.6.2.3]
* CNBG_0454: minichromosome maintenance protein 3 [K02541; EC 5.6.2.3]
* CNBG_4887: minichromosome maintenance protein 4 (cell division control protein 54) [K02212; EC 5.6.2.3]
* CNBG_5425: minichromosome maintenance protein 5 (cell division control protein 46) [K02209; EC 5.6.2.3]
* CNBG_5506: minichromosome maintenance protein 6 [K02542; EC 5.6.2.3]
* CNBG_1720: DNA replication licensing factor MCM7 [K02210; EC 5.6.2.3]
* CNBG_0884: replication factor A2 [K10739]
* CNBG_1531: replication factor A3 [K10740]
* CNBG_3144: replication factor C subunit 1 [K10754]
* CNBG_2268: replication factor C subunit 2/4 [K10755]
* CNBG_4443: replication factor C subunit 2/4 [K10755]
* CNBG_5123: replication factor C subunit 3/5 [K10756]
* CNBG_5512: replication factor C subunit 3/5 [K10756]
* CNBG_2754: ribonuclease HII [K10743; EC 3.1.26.4]

This pathway is DNA replication - Cryptococcus deuterogattii.
KEGG pathway cdeu03030
Class: Genetic Information Processing > Replication and repair
